Gut microbiome atlas model msp_1116: Reactions with no subsystem (part 2 of 2)
Organism: unclassified Sutterella (metagenomic species pangenome msp_1116)
342 reactions.

160. Dethiobiotin:sulfur sulfurtransferase, EC 2.8.1.6
   2 S-Adenosyl-L-methionine + S + Dethiobiotin → 2 L-Methionine + BIOT + 2 5'-Deoxyadenosine  (cytosol)

161. Formate acetyltransferase-glycine, EC 1.97.1.4
   S-Adenosyl-L-methionine + Dihydroflavodoxin + [Formate C-acetyltransferase]-glycine ⇌ L-Methionine + 5'-Deoxyadenosine + Flavodoxin semiquinone + [Formate C-acetyltransferase]-glycin-2-yl radical  (cytosol)

162. (S)-2-Hydroxy-acid:oxygen 2-oxidoreductase, EC 1.1.3.15
   O2 + (S)-2-Hydroxyacid → H2O2 + 2-Oxo acid  (cytosol)

163. acyl-[acyl-carrier-protein]:NAD+ oxidoreductase, EC 1.3.1.9
   NADH + H+ + trans-2,3-Dehydroacyl-[acyl-carrier protein] → NAD + Acyl-[acyl-carrier protein]  (cytosol)

164. NADH:ubiquinone oxidoreductase, EC 1.6.5.3
   NADH + H+ + Q → NAD + QH2  (cytosol)

165. Haloacetate halidohydrolase, EC 3.8.1.3
   H2O + Haloacetate ⇌ H+ + Glycolate + Halide  (cytosol)

166. (S)-2-haloacid halidohydrolase, EC 3.8.1.2, 3.8.1.10
   H2O + (S)-2-Haloacid ⇌ 2 H+ + Halide + (R)-2-Hydroxyacid  (cytosol)

167. Protein-tyrosine-phosphate phosphohydrolase, EC 3.1.3.48
   H2O + Protein tyrosine phosphate → Phosphate + H+ + Protein tyrosine  (cytosol)

168. ATP:N-acyl-D-mannosamine 6-phosphotransferase, EC 2.7.1.60
   ATP + N-Acyl-D-mannosamine → ADP + N-Acyl-D-mannosamine 6-phosphate  (cytosol)

169. Hydorogen-peroxide:hydrogen-peroxide oxidoreductase, EC 1.11.1.6
   2 O2 + 2 3-Hydroxyanthranilate → 2 H2O2 + 2 H+ + Cinnavalininate  (cytosol)

170. rxn06285, EC 2.1.1.72
   S-Adenosyl-L-methionine + DNA adenine → S-Adenosyl-homocysteine + H+ + DNA 6-methylaminopurine  (cytosol)

171. tRNA-uridine uracilmutase, EC 5.4.99.12
   tRNA uridine → tRNA pseudouridine  (cytosol)

172. alpha-L-fucoside fucohydrolase, EC 3.2.1.51
   H2O + alpha-L-Fucoside → Alcohol + L-Fucose  (cytosol)

173. ATP:[L-glutamate:ammonia ligase (ADP-forming)] adenylyltransferase, EC 2.7.7.42
   ATP + [L-Glutamate:ammonia ligase (ADP-forming)] → PPi + Adenylyl-[L-glutamate:ammonia ligase (ADP-forming)]  (cytosol)

174. rxn06394, EC 3.2.1.18
   H2O + GM3 → Neu5Ac + LacCer  (cytosol)

175. tRNA-guanine:queuine tRNA-ribosyltransferase, EC 2.4.2.29
   Base Q + tRNA guanine → H+ + Guanine + tRNA queuine  (cytosol)

176. Monoamide of a dicarboxylic acid amidohydrolase, EC 3.5.1.3
   H2O + Monoamide of a dicarboxylic acid → NH3 + Dicarboxylate  (cytosol)

177. Monocarboxylic acid amide amidohydrolase, EC 3.5.1.4
   H2O + Monocarboxylic acid amide → NH3 + Carboxylic acid  (cytosol)

178. NADH:protein-disulfide oxidoreductase, EC 1.8.1.8
   NAD + Protein dithiol → NADH + H+ + Protein disulfide  (cytosol)

179. NADPH:protein-disulfide oxidoreductase, EC 1.8.1.8
   NADP + Protein dithiol ⇌ NADPH + H+ + Protein disulfide  (cytosol)

180. S-(2-Hydroxyacyl)glutathione hydrolase, EC 3.1.2.6
   H2O + S-(2-Hydroxyacyl)glutathione → GSH + 2-Hydroxy carboxylate  (cytosol)

181. Aminoacyl-tRNA aminoacylhydrolase, EC 3.1.1.29
   H2O + N-Substituted aminoacyl-tRNA → H+ + tRNA + N-Substituted amino acid  (cytosol)

182. 2'-Deoxyribonucleoside triphosphate:oxydized-thioredoxin, EC 1.17.4.2
   Ribonucleoside triphosphate + trdrd → H2O + 2'-Deoxyribonucleoside triphosphate + trdox  (cytosol)

183. rxn06760, EC 3.2.1.18
   H2O + GD1a → Neu5Ac + GM1  (cytosol)

184. D-Galactosyl-N-acetyl-D-galactosaminyl-(N-acetylneuraminyl)-D-, EC 3.2.1.23
   H2O + GM1 → Galactose + GM2  (cytosol)

185. rxn06752, EC 3.2.1.18
   H2O + GM2 → Neu5Ac + GA2  (cytosol)

186. Cyanoglycoside glucohydrolase, EC 3.2.1.21
   H2O + Cyanoglycoside → D-Glucose + Cyanohydrin  (cytosol)

187. rxn06889, EC 1.1.1.1
   cis-3-Chloro-2-propene-1-ol → 2 H+ + cis-3-Chloroallyl aldehyde  (cytosol)

188. Formyl-L-methionyl peptide amidohydrolase, EC 3.5.1.88
   H2O + Formyl-L-methionyl peptide ⇌ Formate + H+ + Methionyl peptide  (cytosol)

189. N-carbamoyl-L-amino acid amidohydrolase, EC 3.5.1.87
   H2O + H+ + N-Carbamoyl-L-amino acid ⇌ CO2 + NH3 + L-Amino acid  (cytosol)

190. rxn07056, EC 3.5.1.1, 3.5.1.2, 3.5.1.3, 3.5.1.4, 3.5.1.5, 3.5.1.6, 3.5.1.12, 3.5.1.19, 3.5.1.20, 3.5.1.29, 3.5.1.30, 3.5.1.35, 3.5.1.38, 3.5.1.42, 3.5.1.43, 3.5.1.44
   H2O + Amide → NH3 + Carboxylic acid  (cytosol)

191. NADH:quinone oxidoreductase, EC 1.6.5.2
   NADH + H+ + Chinone → NAD + Quinol  (cytosol)

192. 3-oxoacyl-[acyl-carrier-protein] reductase (n-C12:1), EC 1.1.1.100
   NADPH + H+ + 3-oxo-cis-dodec-5-enoyl-[acyl-carrier protein] → NADP + (R)-3-hydroxy-cis-dodec-5-enoyl-[acyl-carrier protein]  (cytosol)

193. 3-oxoacyl-[acyl-carrier-protein] reductase (n-C14:1), EC 1.1.1.100
   NADPH + H+ + 3-oxo-cis-myristol-7-eoyl-[acyl-carrier protein] → NADP + (R)-3-hydroxy-cis-myristol-7-eoyl-[acyl-carrier protein]  (cytosol)

194. 3-oxoacyl-[acyl-carrier-protein] reductase (n-C16:1), EC 1.1.1.100
   NADPH + H+ + 3-oxo-cis-palm-9-eoyl-[acyl-carrier protein] → NADP + (R)-3-hydroxy-cis-palm-9-eoyl-[acyl-carrier protein]  (cytosol)

195. 3-oxoacyl-[acyl-carrier-protein] reductase (n-C18:0), EC 1.1.1.100
   NADPH + H+ + 3-Oxooctadecanoyl-[acyl-carrier protein] → NADP + R-3-Hydroxyoctadecanoyl-acyl-carrierprotein-  (cytosol)

196. 3-oxoacyl-[acyl-carrier-protein] reductase (n-C18:1), EC 1.1.1.100
   NADPH + H+ + 3-oxo-cis-vacc-11-enoyl-[acyl-carrier protein] → NADP + (R)-3-hydroxy-cis-vacc-11-enoyl-[acyl-carrier protein]  (cytosol)

197. 3-oxoacyl-[acyl-carrier-protein] reductase (n-C4:0), EC 1.1.1.100
   NADPH + H+ + Acetoacetyl-ACP → NADP + (R)-3-Hydroxyacyl-[acyl-carrier protein]  (cytosol)

198. 1-tetradecanoyl-sn-glycerol 3-phosphate O-acyltransferase (n-C12:0), EC 2.3.1.51
   Dodecanoyl-ACP + 1-dodecanoyl-sn-glycerol 3-phosphate → ACP + 1,2-didodecanoyl-sn-glycerol 3-phosphate  (cytosol)

199. 1-tetradec-7-enoyl-sn-glycerol 3-phosphate O-acyltransferase (n-C14:1), EC 2.3.1.51
   Tetradecenoyl-ACP + 1-tetradec-7-enoyl-sn-glycerol 3-phosphate ⇌ ACP + 1,2-ditetradec-7-enoyl-sn-glycerol 3-phosphate  (cytosol)

200. 1-octadec-7-enoyl-sn-glycerol 3-phosphate O-acyltransferase (n-C18:1), EC 2.3.1.51
   Octadecenoyl-ACP + 1-octadec-11-enoyl-sn-glycerol 3-phosphate ⇌ ACP + 1,2-dioctadec-11-enoyl-sn-glycerol 3-phosphate  (cytosol)

201. CDP-diacylglycerol synthetase (n-C18:1), EC 2.7.7.41
   CTP + 1,2-dioctadec-11-enoyl-sn-glycerol 3-phosphate ⇌ PPi + CDP-1,2-dioctadec-11-enoylglycerol  (cytosol)

202. Phosphatidylserine syntase (n-C18:1), EC 2.7.8.8
   L-Serine + CDP-1,2-dioctadec-11-enoylglycerol → CMP + H+ + phosphatidylserine dioctadec-11-enoyl  (cytosol)

203. Phosphatidylserine decarboxylase (n-C18:1), EC 4.1.1.65
   2 H+ + phosphatidylserine dioctadec-11-enoyl ⇌ CO2 + phosphatidylethanolamine dioctadec-11-enoyl  (cytosol)

204. CDP-diacylglycerol synthetase (n-C14:1), EC 2.7.7.41
   CTP + 1,2-ditetradec-7-enoyl-sn-glycerol 3-phosphate ⇌ PPi + CDP-1,2-ditetradec-7-enoylglycerol  (cytosol)

205. Phosphatidylserine syntase (n-C14:1), EC 2.7.8.8
   L-Serine + CDP-1,2-ditetradec-7-enoylglycerol → CMP + H+ + phosphatidylserine ditetradec-7-enoyl  (cytosol)

206. Phosphatidylserine decarboxylase (n-C14:1), EC 4.1.1.65
   2 H+ + phosphatidylserine ditetradec-7-enoyl ⇌ CO2 + phosphatidylethanolamine ditetradec-7-enoyl  (cytosol)

207. CDP-diacylglycerol synthetase (n-C12:0), EC 2.7.7.41
   CTP + 1,2-didodecanoyl-sn-glycerol 3-phosphate ⇌ PPi + CDP-1,2-didodecanoylglycerol  (cytosol)

208. Phosphatidylserine syntase (n-C12:0), EC 2.7.8.8
   L-Serine + CDP-1,2-didodecanoylglycerol → CMP + H+ + phosphatidylserine didodecanoyl  (cytosol)

209. Phosphatidylserine decarboxylase (n-C12:0), EC 4.1.1.65
   2 H+ + phosphatidylserine didodecanoyl ⇌ CO2 + phosphatidylethanolamine didodecanoyl  (cytosol)

210. 1-tetradecanoyl-sn-glycerol 3-phosphate O-acyltransferase (n-C14:0), EC 2.3.1.51
   Myristoyl-ACP + 1-tetradecanoyl-sn-glycerol 3-phosphate → ACP + 1,2-ditetradecanoyl-sn-glycerol 3-phosphate  (cytosol)

211. CDP-diacylglycerol synthetase (n-C14:0), EC 2.7.7.41
   CTP + 1,2-ditetradecanoyl-sn-glycerol 3-phosphate ⇌ PPi + CDP-1,2-ditetradecanoylglycerol  (cytosol)

212. Phosphatidylserine syntase (n-C14:0), EC 2.7.8.8
   L-Serine + CDP-1,2-ditetradecanoylglycerol → CMP + H+ + phosphatidylserine ditetradecanoyl  (cytosol)

213. Phosphatidylserine decarboxylase (n-C14:0), EC 4.1.1.65
   2 H+ + phosphatidylserine ditetradecanoyl ⇌ CO2 + phosphatidylethanolamine ditetradecanoyl  (cytosol)

214. 1-hexadecanoyl-sn-glycerol 3-phosphate O-acyltransferase (n-C16:0), EC 2.3.1.51
   Palmitoyl-ACP + 1-hexadecanoyl-sn-glycerol 3-phosphate → ACP + 1,2-dihexadecanoyl-sn-glycerol 3-phosphate  (cytosol)

215. CDP-diacylglycerol synthetase (n-C16:0), EC 2.7.7.41
   CTP + 1,2-dihexadecanoyl-sn-glycerol 3-phosphate ⇌ PPi + CDP-1,2-dihexadecanoylglycerol  (cytosol)

216. Phosphatidylserine syntase (n-C16:0), EC 2.7.8.8
   L-Serine + CDP-1,2-dihexadecanoylglycerol → CMP + H+ + phosphatidylserine dihexadecanoyl  (cytosol)

217. Phosphatidylserine decarboxylase (n-C16:0), EC 4.1.1.65
   2 H+ + phosphatidylserine dihexadecanoyl ⇌ CO2 + phosphatidylethanolamine dihexadecanoyl  (cytosol)

218. aminopeptidase (pro-gly), EC 3.4.11.2
   H2O + L-Prolinylglycine ⇌ Glycine + L-Proline  (cytosol)

219. proline oxidase, EC 1.5.1.2
   L-Proline + Ubiquinone-8 → H+ + 1-Pyrroline-5-carboxylate + Ubiquinol-8  (cytosol)

220. Biotin synthase, EC 2.8.1.6
   S-Adenosyl-L-methionine + S + Dethiobiotin → L-Methionine + H+ + BIOT + 5'-Deoxyadenosine  (cytosol)

221. diacylglycerol kinase (n-C12:0), EC 2.7.1.107
   ATP + 1,2-Diacyl-sn-glycerol didodecanoyl → ADP + 1,2-didodecanoyl-sn-glycerol 3-phosphate  (cytosol)

222. diacylglycerol kinase (n-C14:0), EC 2.7.1.107
   ATP + 1,2-Diacyl-sn-glycerol ditetradecanoyl → ADP + 1,2-ditetradecanoyl-sn-glycerol 3-phosphate  (cytosol)

223. diacylglycerol kinase (n-C14:1), EC 2.7.1.107
   ATP + 1,2-Diacyl-sn-glycerol ditetradec-7-enoyl → ADP + 1,2-ditetradec-7-enoyl-sn-glycerol 3-phosphate  (cytosol)

224. diacylglycerol kinase (n-C16:0), EC 2.7.1.107
   ATP + 1,2-Diacyl-sn-glycerol dihexadecanoyl → ADP + 1,2-dihexadecanoyl-sn-glycerol 3-phosphate  (cytosol)

225. diacylglycerol kinase (n-C16:1), EC 2.7.1.107
   ATP + 1,2-Diacyl-sn-glycerol dihexadec-9-enoyl → ADP + 1,2-dihexadec-9-enoyl-sn-glycerol 3-phosphate  (cytosol)

226. CDP-diacylglycerol synthetase (n-C16:1), EC 2.7.7.41
   CTP + 1,2-dihexadec-9-enoyl-sn-glycerol 3-phosphate ⇌ PPi + CDP-1,2-dihexadec-9-enoylglycerol  (cytosol)

227. Phosphatidylserine syntase (n-C16:1), EC 2.7.8.8
   L-Serine + CDP-1,2-dihexadec-9-enoylglycerol → CMP + H+ + phosphatidylserine dihexadec-9-enoyl  (cytosol)

228. Phosphatidylserine decarboxylase (n-C16:1), EC 4.1.1.65
   2 H+ + phosphatidylserine dihexadec-9-enoyl ⇌ CO2 + phosphatidylethanolamine dihexadec-9enoyl  (cytosol)

229. diacylglycerol kinase (n-C18:0), EC 2.7.1.107
   ATP + 1,2-Diacyl-sn-glycerol dioctadecanoyl → ADP + 1,2-dioctadecanoyl-sn-glycerol 3-phosphate  (cytosol)

230. CDP-diacylglycerol synthetase (n-C18:0), EC 2.7.7.41
   CTP + 1,2-dioctadecanoyl-sn-glycerol 3-phosphate ⇌ PPi + CDP-1,2-dioctadecanoylglycerol  (cytosol)

231. Phosphatidylserine syntase (n-C18:0), EC 2.7.8.8
   L-Serine + CDP-1,2-dioctadecanoylglycerol → CMP + H+ + phosphatidylserine dioctadecanoyl  (cytosol)

232. Phosphatidylserine decarboxylase (n-C18:0), EC 4.1.1.65
   2 H+ + phosphatidylserine dioctadecanoyl ⇌ CO2 + phosphatidylethanolamine dioctadecanoyl  (cytosol)

233. diacylglycerol kinase (n-C18:1), EC 2.7.1.107
   ATP + 1,2-Diacyl-sn-glycerol dioctadec-11-enoyl → ADP + 1,2-dioctadec-11-enoyl-sn-glycerol 3-phosphate  (cytosol)

234. enoyl-[acyl-carrier-protein] reductase (NADH) (n-C12:1), EC 1.3.1.9
   NADH + H+ + trans-3-cis-5-dodecenoyl-[acyl-carrier protein] → NAD + cis-dodec-5-enoyl-[acyl-carrier protein]  (cytosol)

235. enoyl-[acyl-carrier-protein] reductase (NADH) (n-C14:1), EC 1.3.1.9
   NADH + H+ + trans-3-cis-7-myristoleoyl-[acyl-carrier protein] → NAD + Tetradecenoyl-ACP  (cytosol)

236. enoyl-[acyl-carrier-protein] reductase (NADH) (n-C16:1), EC 1.3.1.9
   NADH + H+ + trans-3-cis-9-palmitoleoyl-[acyl-carrier protein] → NAD + Hexadecenoyl-ACP  (cytosol)

237. 1-hexadec-7-enoyl-sn-glycerol 3-phosphate O-acyltransferase (n-C16:1), EC 2.3.1.51
   Hexadecenoyl-ACP + 1-hexadec-9-enoyl-sn-glycerol 3-phosphate → ACP + 1,2-dihexadec-9-enoyl-sn-glycerol 3-phosphate  (cytosol)

238. enoyl-[acyl-carrier-protein] reductase (NADH) (n-C18:0), EC 1.3.1.9
   NADH + H+ + trans-octadec-2-enoyl-[acyl-carrier protein] → NAD + Octadecanoyl-ACP  (cytosol)

239. 1-octadecanoyl-sn-glycerol 3-phosphate O-acyltransferase (n-C18:0), EC 2.3.1.51
   Octadecanoyl-ACP + 1-octadecanoyl-sn-glycerol 3-phosphate → ACP + 1,2-dioctadecanoyl-sn-glycerol 3-phosphate  (cytosol)

240. enoyl-[acyl-carrier-protein] reductase (NADH) (n-C18:1), EC 1.3.1.9
   NADH + H+ + trans-3-cis-11-vacceoyl-[acyl-carrier protein] → NAD + Octadecenoyl-ACP  (cytosol)

241. fatty-acid-CoA ligase (decanoate transport via vectoral Co-A coupling), EC 6.2.1.3
   ATP + CoA + H+ + Decanoate → PPi + AMP + Decanoyl-CoA  (cytosol)

242. fatty-acid-CoA ligase (dodecanoate transport via vectoral Co-A coupling), EC 6.2.1.3
   ATP + CoA + H+ + ddca → PPi + AMP + Lauroyl-CoA  (cytosol)

243. fatty-acid-CoA ligase (tetradecenoate transport via vectoral Co-A coupling), EC 6.2.1.3
   ATP + CoA + H+ + tetradecenoate → PPi + AMP + Tetradecenoyl-CoA  (cytosol)

244. fatty-acid-CoA ligase (hexadecenoate transport via vectoral Co-A coupling), EC 6.2.1.3
   ATP + CoA + H+ + hexadecenoate → PPi + AMP + Hexadecenoyl-CoA  (cytosol)

245. fatty-acid-CoA ligase (octadecanoate transport via vectoral Co-A coupling), EC 6.2.1.3
   ATP + CoA + H+ + ocdca → PPi + AMP + strcoa  (cytosol)

246. stearoyl-1-acylglycerol-3-phosphate O-acyltransferase, EC 2.3.1.51
   strcoa + 1-octadecanoyl-sn-glycerol 3-phosphate → CoA + 1,2-dioctadecanoyl-sn-glycerol 3-phosphate  (cytosol)

247. fatty-acid-CoA ligase (octadecenoate transport via vectoral Co-A coupling), EC 6.2.1.3
   ATP + CoA + H+ + octadecenoate → PPi + AMP + Octadecenoyl-CoA  (cytosol)

248. fatty-acid-CoA ligase (hexanoate transport via vectoral Co-A coupling), EC 6.2.1.3
   ATP + CoA + H+ + Hexanoate → PPi + AMP + Hexanoyl-CoA  (cytosol)

249. fatty-acid-CoA ligase (octanoate transport via vectoral Co-A coupling), EC 6.2.1.3
   ATP + CoA + H+ + octanoate → PPi + AMP + Octanoyl-CoA  (cytosol)

250. Glycerophosphodiester phosphodiesterase (Glycerophosphoserine), EC 3.1.4.46
   H2O + Glycerophosphoserine → L-Serine + Glycerol-3-phosphate  (cytosol)

251. Phosphatidylserine syntase (Ecoli), EC 2.7.8.8
   L-Serine + CDP-diacylglycerol → CMP + phosphatidylserine (Ecoli)  (cytosol)

252. Phosphatidylserine decarboxylase (Ecoli), EC 4.1.1.65
   H+ + phosphatidylserine (Ecoli) → CO2 + Phosphatidylethanolamine (Ecoli)  (cytosol)

253. Glycerophosphodiester phosphodiesterase (Glycerophosphoglycerol), EC 3.1.4.46
   H2O + Glycerophosphoglycerol → Glycerol-3-phosphate + Glycerol  (cytosol)

254. Lysyl-tRNA synthetase, EC 6.1.1.6
   ATP + L-Lysine + H+ + tRNA(Lys) → PPi + AMP + L-Lysine-tRNA (Lys)  (cytosol)

255. murein L,D-carboxypeptidase (murein5px4p) (periplasm), EC 3.4.17.13
   H2O + two disacharide linked murein units, pentapeptide crosslinked tetrapeptide (A2pm->D-ala) (middle of chain) ⇌ Ala-Ala + two disacharide linked murein units, tripeptide crosslinked tetrapeptide (A2pm->D-ala) (middle of chain)  (cytosol)

256. murein L,D-carboxypeptidase (murein5p5p) (periplasm), EC 3.4.17.13
   H2O + two linked disacharide pentapeptide murein units (uncrosslinked, middle of chain) ⇌ Ala-Ala + two linked disacharide pentapeptide and tripeptide murein units (uncrosslinked, middle of chain)  (cytosol)

257. murein L,D-carboxypeptidase (murein5px3p) (periplasm), EC 3.4.17.13
   H2O + two disacharide linked murein units, pentapeptide corsslinked tripeptide (A2pm->A2pm) (middle of chain) ⇌ Ala-Ala + two disacharide linked murein units, tripeptide crosslinked tripeptide (A2pm->A2pm) (middle of chain)  (cytosol)

258. 5'-nucleotidase (dIMP), EC 3.1.3.5
   H2O + dIMP → Phosphate + H+ + Deoxyinosine  (cytosol)

259. polyphosphate kinase, EC 2.7.4.1
   ATP + Phosphate + H+ ⇌ ADP + PPi  (cytosol)

260. 1,4-alpha-glucan branching enzyme, EC 2.4.1.18
   Amylose ⇌ Glycogen  (cytosol)

261. cpd00155 phosphorylase, EC 2.4.1.1
   Phosphate + H+ + Glycogen ⇌ Glucose-1-phosphate + glycogen(n-1)  (cytosol)

262. glycogen phosphorylase, EC 2.4.1.1
   Phosphate + H+ + branching glycogen ⇌ Glucose-1-phosphate + glycogen(n-1)branch  (cytosol)

263. glycogen synthase (ADPGlc), EC 2.4.1.21
   ADPglucose + glycogen(n-1) ⇌ ADP + Glycogen  (cytosol)

264. 1,4-alpha-glucan branching enzyme (glycogen -> bglycogen), EC 2.4.1.18
   Glycogen ⇌ branching glycogen  (cytosol)

265. glutamate-5-semialdehyde dehydrogenase, EC 1.2.1.41
   NADH + L-Glutamyl 5-phosphate ⇌ NAD + Phosphate + L-Glutamate5-semialdehyde  (cytosol)

266. fatty-acid--CoA ligase (n-C26:0), peroxisomal, EC 6.2.1.3
   ATP + CoA + H+ + hexacosanoate → PPi + AMP + Hexacosanoyl-CoA  (cytosol)

267. fatty-acid--CoA ligase (n-C24:0), peroxisomal, EC 6.2.1.3
   ATP + CoA + H+ + tetracosanoate → PPi + AMP + Lignoceroyl-CoA  (cytosol)

268. fatty-acid--CoA ligase (octadecynoate), EC 6.2.1.3
   ATP + CoA + H+ + octadecynoate → PPi + AMP + Octadecynoyl-CoA  (cytosol)

269. biotin synthase, EC 2.8.1.6
   S + Dethiobiotin → 2 H+ + BIOT  (cytosol)

270. mevalonate kinase (gtp), EC 2.7.1.36
   GTP + Mevalonic acid → GDP + 5-phosphomevalonate  (cytosol)

271. thiamin diphosphatase, extracellular, EC 3.1.3.2
   2 H2O + TPP → 2 Phosphate + 2 H+ + Thiamin  (cytosol)

272. 4-amino-5-hydroxymethyl-2-methylpyrimidine synthetase
   AIR → Phosphate + Glycolaldehyde + Toxopyrimidine  (cytosol)

273. alpha-N-arabinofuranosidase, EC 3.2.1.55
   2 H2O + Arabinan ⇌ 3 L-Arabinose  (cytosol)

274. xylan 1,4-beta-xylosidase, EC 3.2.1.37
   H2O + 1,4-beta-D-Xylan ⇌ Xylose  (cytosol)

275. fatty-acid--CoA ligase (Iso-C16:1), EC 6.2.1.3
   ATP + CoA + Fatty acid (Iso-C16:1) → PPi + AMP + Iso-C16:1 CoA  (cytosol)

276. fatty-acid--CoA ligase (anteiso-C17:1), EC 6.2.1.3
   ATP + CoA + Fatty acid (Anteiso-C17:1) → PPi + AMP + Anteiso-C17:1 CoA  (cytosol)

277. fatty-acid--CoA ligase (Iso-C17:1), EC 6.2.1.3
   ATP + CoA + Fatty acid (Iso-C17:1) → PPi + AMP + Iso-C17:1 CoA  (cytosol)

278. dCMP deaminase (CMP), EC 3.5.4.12
   H2O + CMP + H+ → NH3 + UMP  (cytosol)

279. NAD kinase (GTP), EC 2.7.1.23
   NAD + GTP → NADP + GDP  (cytosol)

280. NAD kinase (dGTP), EC 2.7.1.23
   NAD + dGTP → NADP + dGDP  (cytosol)

281. rxn90002, EC 2.7.2.3
   H+ + 3-Phosphoglycerate + dGTP ⇌ 1,3-Bisphospho-D-glycerate + dGDP  (cytosol)

282. rxn90003, EC 2.7.2.3
   H+ + dATP + 3-Phosphoglycerate ⇌ dADP + 1,3-Bisphospho-D-glycerate  (cytosol)

283. NAD kinase (dTTP), EC 2.7.1.23
   NAD + TTP → NADP + dTDP  (cytosol)

284. 2,3-diketo-5-methylthio-1-phosphopentane degradation reaction
   3 H2O + 2,3-diketo5-methylthio-1-phosphopentane → Phosphate + Formate + 7 H+ + 4-methylthio 2-oxobutyrate  (cytosol)

285. Phosphatidylglycerol phosphate phosphatase (Ecoli), EC 3.1.3.27
   H2O + Phosphatidylglycerophosphate → Phosphate + H+ + Phospatidylglycerol (Ecoli)  (cytosol)

286. CDP-glycerol:poly(glycerophosphate) glycerophosphotransferase, EC 2.7.8.12
   45 CDPglycerol + N-Acetyl-beta-D-mannosaminyl-1,4-N-acetyl-D- glucosaminyldiphosphoundecaprenol → 45 CMP + Prenol-45n teichoic acid  (cytosol)

287. palmitoyl-1-acylglycerol-3-phosphate O-acyltransferase, EC 2.3.1.51
   Palmitoyl-CoA + 1-hexadecanoyl-sn-glycerol 3-phosphate → CoA + 1,2-dihexadecanoyl-sn-glycerol 3-phosphate  (cytosol)

288. myristoyl-1-acylglycerol-3-phosphate O-acyltransferase, EC 2.3.1.51
   Myristoyl-CoA + 1-tetradecanoyl-sn-glycerol 3-phosphate → CoA + 1,2-ditetradecanoyl-sn-glycerol 3-phosphate  (cytosol)

289. isoheptadecanoyl-phosphatidylserine decarboxylase, EC 4.1.1.65
   CO2 + Diisoheptadecanoylphosphatidylethanolamine → 2 H+ + Diisoheptadecanoylphosphatidylserine  (cytosol)

290. anteisoheptadecanoyl-phosphatidylserine decarboxylase, EC 4.1.1.65
   CO2 + Dianteisoheptadecanoylphosphatidylethanolamine → 2 H+ + Dianteisoheptadecanoylphosphatidylserine  (cytosol)

291. isotetradecanoyl-phosphatidylserine decarboxylase, EC 4.1.1.65
   CO2 + Diisotetradecanoylphosphatidylethanolamine → 2 H+ + Diisotetradecanoylphosphatidylserine  (cytosol)

292. isopentadecanoyl-phosphatidylserine decarboxylase, EC 4.1.1.65
   CO2 + Diisopentadecanoylphosphatidylethanolamine → 2 H+ + Diisopentadecanoylphosphatidylserine  (cytosol)

293. anteisopentadecanoyl-phosphatidylserine decarboxylase, EC 4.1.1.65
   CO2 + Dianteisopentadecanoylphosphatidylethanolamine → 2 H+ + Dianteisopentadecanoylphosphatidylserine  (cytosol)

294. isohexadecanoyl-phosphatidylserine decarboxylase, EC 4.1.1.65
   CO2 + Diisohexadecanoylphosphatidylethanolamine → 2 H+ + Diisohexadecanoylphosphatidylserine  (cytosol)

295. isoheptadecanoyl-Diacylglycerol kinase, EC 2.7.1.107
   ATP + 1,2-Diisoheptadecanoyl-sn-glycerol → ADP + 1,2-diisoheptadecanoyl-sn-glycerol 3-phosphate  (cytosol)

296. anteisoheptadecanoyl-Diacylglycerol kinase, EC 2.7.1.107
   ATP + 1,2-Dianteisoheptadecanoyl-sn-glycerol → ADP + 1,2-dianteisoheptadecanoyl-sn-glycerol 3-phosphate  (cytosol)

297. isotetradecanoyl-Diacylglycerol kinase, EC 2.7.1.107
   ATP + 1,2-Diisotetradecanoyl-sn-glycerol → ADP + 1,2-diisotetradecanoyl-sn-glycerol 3-phosphate  (cytosol)

298. isopentadecanoyl-Diacylglycerol kinase, EC 2.7.1.107
   ATP + 1,2-Diisopentadecanoyl-sn-glycerol → ADP + 1,2-diisopentadecanoyl-sn-glycerol 3-phosphate  (cytosol)

299. anteisopentadecanoyl-Diacylglycerol kinase, EC 2.7.1.107
   ATP + 1,2-Dianteisopentadecanoyl-sn-glycerol → ADP + 1,2-dianteisopentadecanoyl-sn-glycerol 3-phosphate  (cytosol)

300. isohexadecanoyl-Diacylglycerol kinase, EC 2.7.1.107
   ATP + 1,2-Diisohexadecanoyl-sn-glycerol → ADP + 1,2-diisohexadecanoyl-sn-glycerol 3-phosphate  (cytosol)

301. palmitoyl-lipoteichoic acid synthesis (n=24), linked, unsubstituted, EC 2.7.8.12
   24 CDPglycerol + Diglucosyl-1,2 dipalmitoylglycerol → 24 CMP + Palmitoyllipoteichoic acid (n=24), linked, unsubstituted  (cytosol)

302. myristoyl-lipoteichoic acid synthesis (n=24), linked, unsubstituted, EC 2.7.8.12
   24 CDPglycerol + Diglucosyl-1,2 dimyristoylglycerol → 24 CMP + Myristoyllipoteichoic acid (n=24), linked, unsubstituted  (cytosol)

303. stearoyl-lipoteichoic acid synthesis (n=24), linked, unsubstituted, EC 2.7.8.12
   24 CDPglycerol + Diglucosyl-1,2 distearoylglycerol → 24 CMP + Stearoyllipoteichoic acid (n=24), linked, unsubstituted  (cytosol)

304. isoheptadecanoyl-lipoteichoic acid synthesis (n=24), linked, unsubstituted, EC 2.7.8.12
   24 CDPglycerol + Diglucosyl-1,2 diisoheptadecanoylglycerol → 24 CMP + Isoheptadecanoyllipoteichoic acid (n=24), linked, unsubstituted  (cytosol)

305. anteisoheptadecanoyl-lipoteichoic acid synthesis (n=24), linked, unsubstituted, EC 2.7.8.12
   24 CDPglycerol + Diglucosyl-1,2 dianteisoheptadecanoylglycerol → 24 CMP + Anteisoheptadecanoyllipoteichoic acid (n=24), linked, unsubstituted  (cytosol)

306. isotetradecanoyl-lipoteichoic acid synthesis (n=24), linked, unsubstituted, EC 2.7.8.12
   24 CDPglycerol + Diglucosyl-1,2 diisotetradecanoylglycerol → 24 CMP + Isotetradecanoyllipoteichoic acid (n=24), linked, unsubstituted  (cytosol)

307. isopentadecanoyl-lipoteichoic acid synthesis (n=24), linked, unsubstituted, EC 2.7.8.12
   24 CDPglycerol + Diglucosyl-1,2 diisopentadecanoylglycerol → 24 CMP + Isopentadecanoyllipoteichoic acid (n=24), linked, unsubstituted  (cytosol)

308. anteisopentadecanoyl-lipoteichoic acid synthesis (n=24), linked, unsubstituted, EC 2.7.8.12
   24 CDPglycerol + Diglucosyl-1,2 dianteisopentadecanoylglycerol → 24 CMP + Anteisopentadecanoyllipoteichoic acid (n=24), linked, unsubstituted  (cytosol)

309. isohexadecanoyl-lipoteichoic acid synthesis (n=24), linked, unsubstituted, EC 2.7.8.12
   24 CDPglycerol + Diglucosyl-1,2 diisohexadecanoylglycerol → 24 CMP + Isohexadecanoyllipoteichoic acid (n=24), linked, unsubstituted  (cytosol)

310. fatty-acid--CoA ligase (Iso-C14:0), EC 6.2.1.3
   ATP + CoA + H+ + fa1 → PPi + AMP + Iso-C14:0 CoA  (cytosol)

311. fatty-acid--CoA ligase (anteiso-C15:0), EC 6.2.1.3
   ATP + CoA + H+ + fa4 → PPi + AMP + Anteiso-C15:0 CoA  (cytosol)

312. fatty-acid--CoA ligase (Iso-C15:0), EC 6.2.1.3
   ATP + CoA + H+ + fa3 → PPi + AMP + Iso-C15:0 CoA  (cytosol)

313. fatty-acid--CoA ligase (Iso-C16:0), EC 6.2.1.3
   ATP + CoA + H+ + fa6 → PPi + AMP + Iso-C16:0 CoA  (cytosol)

314. fatty-acid--CoA ligase (anteiso-C17:0), EC 6.2.1.3
   ATP + CoA + H+ + fa12 → PPi + AMP + Anteiso-C17:0 CoA  (cytosol)

315. fatty-acid--CoA ligase (Iso-C17:0), EC 6.2.1.3
   ATP + CoA + H+ + fa11 → PPi + AMP + Iso-C17:0 CoA  (cytosol)

316. S-Adenosyl-L-methionine:tRNA (guanine-N1-)-methyltransferase, EC 2.1.1.31
   S-Adenosyl-L-methionine + tRNA guanine → S-Adenosyl-homocysteine + H+ + tRNA containing N1-methylguanine  (cytosol)

317. S-Adenosyl-L-methionine:tRNA (guanine-N7-)-methyltransferase, EC 2.1.1.33
   S-Adenosyl-L-methionine + tRNA guanine → S-Adenosyl-homocysteine + tRNA containing N7-methylguanine  (cytosol)

318. 4-(phosphonooxy)threonine:NAD oxidoreductase, EC 1.1.1.262
   NAD + 4-(Phosphonooxy)-threonine ⇌ NADH + CO2 + 3-Amino-2-oxopropyl phosphate  (cytosol)

319. ferrochelatase
   Fe2+ + Protoporphyrin ⇌ Heme + 2 H+  (cytosol)

320. adenine phosphoribosyltransferase, EC 2.4.2.7
   PPi + AICAR ⇌ PRPP + C04051  (cytosol)

321. Gly-Cys aminopeptidase, EC 3.4.11.2
   H2O + Gly-Cys → Glycine + L-Cysteine  (cytosol)

322. Gly-Leu aminopeptidase, EC 3.4.11.2
   H2O + Gly-Leu → Glycine + L-Leucine  (cytosol)

323. Gly-Phe aminopeptidase, EC 3.4.11.2
   H2O + Gly-Phe → Glycine + L-Phenylalanine  (cytosol)

324. Gly-Try aminopeptidase, EC 3.4.11.2
   H2O + Gly-Tyr → Glycine + L-Tyrosine  (cytosol)

325. Spermidine synthase
   S-Adenosyl-L-methionine + Putrescine → CO2 + 5-Methylthioadenosine + Spermidine  (cytosol)

326. 3-Hydroxybutyryl-CoA-hydratase
   H2O + Crotonyl-CoA ⇌ 3-Hydroxybutyryl-CoA  (cytosol)

327. 3-Hydroxybutyryl-CoA-reductase
   NAD + 3-Hydroxybutyryl-CoA ⇌ NADH + H+ + Acetoacetyl-CoA  (cytosol)

328. D-lactate dehydrogenase, EC 1.1.2.4
   D-Lactate + Menaquinone 7 → Pyruvate + mql7  (cytosol)

329. D-lactate dehydrogenase, EC 1.1.2.4
   D-Lactate + methylmenaquinone 7 → Pyruvate + methymenaquinol 7  (cytosol)

330. Peptidoglycan subunit synthesis
   2 Undecaprenyl-diphospho-N-acetylmuramoyl--N-acetylglucosamine-L-ala-D-glu-meso-2-6-diaminopimeloyl-D-ala-D-ala → 2 H+ + 2 Bactoprenyl diphosphate + two linked disacharide pentapeptide murein units (uncrosslinked, middle of chain)  (cytosol)

331. ATP:N-acetyl-D-glucosamine 1-phosphotransferase, EC 2.7.1.162
   ATP + N-Acetyl-D-glucosamine ⇌ ADP + N-Acetyl-D-glucosamine1-phosphate  (cytosol)

332. UDP-N-acetylglucosamine diphosphorylase, EC 2.7.7.23
   UTP + N-Acetyl-D-glucosamine1-phosphate ⇌ PPi + UDP-N-acetyl-D-galactosamine  (cytosol)

333. [enzyme]-S-sulfanylcysteine:tRNA-uridine sulfurtransferase(ATP-hydrolysing), EC 2.8.1.4
   ATP + tRNA uridine + C15812 ⇌ PPi + AMP + C15811 + tRNA containing s2U  (cytosol)

334. 10-Formyltetrahydrofolate:L-glutamate ligase (ADP-forming), EC 6.3.2.12, 6.3.2.17
   ATP + L-Glutamate + 10-Formyltetrahydrofolate → ADP + Phosphate + H+ + 10-Formyl-THF-L-glutamate  (cytosol)

335. 10-Formyltetrahydrofolyl L-glutamate:L-glutamate gamma-ligase, EC 6.3.2.17
   ATP + L-Glutamate + 10-Formyl-THF-L-glutamate → ADP + Phosphate + H+ + 10-Formyl-THF-polyglutamate  (cytosol)

336. 2-oxoglutarate:[dihydrolipoyllysine-residue, EC 1.2.4.2
   2-Oxoglutarate + H+ + Lipoamide → CO2 + S-Succinyldihydrolipoamide  (cytosol)

337. Aromatic-amino-acid:2-oxoglutarate aminotransferase, EC 2.6.1.57
   L-Glutamate + Aromatic oxo acid → 2-Oxoglutarate + 3 H+ + Aromatic amino acid  (cytosol)

338. 4-Hydroxy-L-glutamate:2-oxoglutarate aminotransferase, EC 2.6.1.23, 2.6.1.1
   2-Oxoglutarate + 4-Hydroxy-L-glutamate ⇌ L-Glutamate + 4-Hydroxy-2-oxoglutarate  (cytosol)

339. rxn11732, EC 1.1.1.95
   NADH + 2-Oxoglutarate + H+ → NAD + 2-Hydroxyglutarate  (cytosol)

340. flavodoxin reductase (NADPH), EC 1.18.1.2
   NADPH + H+ + flavodoxin (oxidized) ⇌ NADP + flavodoxin (reduced)  (cytosol)

341. ribonucleoside-triphosphate reductase (ATP) (flavodoxin)
   ATP + flavodoxin (reduced) ⇌ H2O + dATP + flavodoxin (oxidized)  (cytosol)

342. ribonucleoside-triphosphate reductase (CTP) (flavodoxin)
   CTP + flavodoxin (reduced) ⇌ H2O + dCTP + flavodoxin (oxidized)  (cytosol)